L-tryptophan degradation via kynurenine pathway in Neomonachus schauinslandi

Class: Amino-acid degradation. Proteins placed by automatic annotation (unreviewed entries).

Sub-pathway: L-kynurenine from L-tryptophan
Step 1 of 2: tryptophan 2,3-dioxygenase (EC 1.13.11.11). Genes: TDO2 (A0A2Y9HX86)
  L-tryptophan + O2 = N-formyl-L-kynurenine [RHEA:24536]
Step 2 of 2: arylformamidase (EC 3.5.1.9). Genes: AFMID (A0A2Y9GG60)
  N-formyl-L-kynurenine + H2O = L-kynurenine + formate + H(+) [RHEA:13009]
